# Starch and sucrose metabolism - Lachnoclostridium phytofermentans
KEGG pathway cpy00500
Organism: Lachnoclostridium phytofermentans (Prokaryotes > Bacteria > Clostridia > Lachnoclostridium)
The steps and any description are KEGG's general ones. This genome's genes are matched to them by orthology.
Class: Metabolism > Carbohydrate metabolism

Glycogen degradation, glycogen => glucose-6P (module M00855, complete in this genome)
(1) Starch => D-Glucose 1-phosphate. Starch + Orthophosphate <=> Amylose + D-Glucose 1-phosphate (R02111, EC 2.4.1.1). Catalysed by glycogen phosphorylase: Cphy_2348; 4-alpha-glucanotransferase: Cphy_2349; pullulanase: Cphy_2304, Cphy_2331.
(2) D-Glucose 1-phosphate <=> D-Glucose 6-phosphate (R08639, EC 5.4.2.2). Catalysed by phosphoglucomutase: Cphy_2261.

Further reactions
- ADP-glucose => Amylose. ADP-glucose + Amylose <=> ADP + Amylose (R02421, EC 2.4.1.21). Catalysed by starch synthase: Cphy_2496.
- D-Glucose => D-Glucose 6-phosphate. ATP + D-Glucose <=> ADP + D-Glucose 6-phosphate (R00299, EC 2.7.1.2). Catalysed by glucokinase: Cphy_0329.
- beta-D-Glucose 1-phosphate <=> D-Glucose 6-phosphate (R11310, EC 5.4.2.6). Catalysed by beta-phosphoglucomutase: Cphy_1021, Cphy_1875, Cphy_3311.
- D-Glucose 6-phosphate <=> D-Fructose 6-phosphate (R00771, EC 5.3.1.9). Catalysed by glucose-6-phosphate isomerase: Cphy_0419.
- alpha,alpha-Trehalose => alpha,alpha'-Trehalose 6-phosphate. alpha,alpha-Trehalose + Protein N(pi)-phospho-L-histidine <=> alpha,alpha'-Trehalose 6-phosphate + Protein histidine (R02780, EC 2.7.1.201). Catalysed by sugar PTS system EIIA component: Cphy_2762.
- Cellobiose => D-Glucose. Cellobiose + H2O <=> 2 D-Glucose (R00306, EC 3.2.1.21). Catalysed by beta-glucosidase: Cphy_0220, Cphy_0662, Cphy_0699, Cphy_1596, Cphy_3009, Cphy_3329; beta-glucosidase: Cphy_1937.
- Cellobiose => D-Glucose 1-phosphate + D-Glucose. Cellobiose + Orthophosphate <=> D-Glucose 1-phosphate + D-Glucose (R00952, EC 2.4.1.20). Catalysed by cellobiose phosphorylase: Cphy_0430.
- Cellulose => Cellodextrin. Cellulose + H2O <=> Cellulose + Cellodextrin (R11307, EC 3.2.1.4). Catalysed by endoglucanase: Cphy_1163, Cphy_2058, Cphy_3202, Cphy_3367.
- Cellodextrin => Cellobiose + D-Glucose. Cellodextrin + (n-2) H2O <=> (n-2) D-Glucose + Cellobiose (R02887, EC 3.2.1.21). Catalysed by beta-glucosidase: Cphy_0220, Cphy_0662, Cphy_0699, Cphy_1596, Cphy_3009, Cphy_3329; beta-glucosidase: Cphy_1937.
- Cellodextrin <=> Cellobiose (R11308, EC 3.2.1.4). Catalysed by endoglucanase: Cphy_1163, Cphy_2058, Cphy_3202, Cphy_3367.
- Starch <=> Dextrin + Maltose (R02112, EC 3.2.1.1, 3.2.1.133). Catalysed by alpha-amylase: Cphy_2344; cyclomaltodextrinase / maltogenic alpha-amylase / neopullulanase: Cphy_2350.
- Maltose => D-Glucose. Maltose + H2O <=> 2 D-Glucose (R00028, EC 3.2.1.20). Catalysed by alpha-glucosidase: Cphy_2341, Cphy_3785.
- Maltose => D-Glucose + beta-D-Glucose 1-phosphate. Maltose + Orthophosphate <=> D-Glucose + beta-D-Glucose 1-phosphate (R01555, EC 2.4.1.8). Catalysed by maltose phosphorylase: Cphy_3314.
- Maltose => Maltose 6'-phosphate. Protein N(pi)-phospho-L-histidine + Maltose <=> Protein histidine + Maltose 6'-phosphate (R04111, EC 2.7.1.208). Catalysed by sugar PTS system EIIA component: Cphy_2762.
- Maltose => D-Glucose + Amylose. Amylose + n D-Glucose <=> n Maltose (R05196, EC 2.4.1.25). Catalysed by 4-alpha-glucanotransferase: Cphy_2349.
- Dextrin => D-Glucose. Dextrin + H2O <=> D-Glucose + Dextrin (R01791, EC 3.2.1.10). Catalysed by oligo-1,6-glucosidase: Cphy_1934.
- Cyclomaltodextrin => Maltodextrin. Cyclomaltodextrin + H2O <=> Maltodextrin (R03122, EC 3.2.1.54). Catalysed by cyclomaltodextrinase / maltogenic alpha-amylase / neopullulanase: Cphy_2350.
- Maltodextrin => Maltose. Maltodextrin + H2O <=> Maltose (R11262, EC 3.2.1.1, 3.2.1.133). Catalysed by alpha-amylase: Cphy_2344; cyclomaltodextrinase / maltogenic alpha-amylase / neopullulanase: Cphy_2350.
- Sucrose => D-Glucose + D-Fructose. Sucrose + H2O <=> D-Fructose + D-Glucose (R00801, EC 3.2.1.10, 3.2.1.20). Catalysed by oligo-1,6-glucosidase: Cphy_1934; alpha-glucosidase: Cphy_2341, Cphy_3785.
- D-Fructose => D-Fructose 6-phosphate. ATP + D-Fructose <=> ADP + D-Fructose 6-phosphate (R00760, EC 2.7.1.4). Catalysed by fructokinase: Cphy_1578.
- Isomaltose => D-Glucose. Isomaltose + H2O <=> alpha-D-Glucose + D-Glucose (R01718, EC 3.2.1.10). Catalysed by oligo-1,6-glucosidase: Cphy_1934.
- beta-D-Glucoside => D-Glucose. beta-D-Glucoside + H2O <=> D-Glucose + ROH (R03527, EC 3.2.1.21). Catalysed by beta-glucosidase: Cphy_0220, Cphy_0662, Cphy_0699, Cphy_1596, Cphy_3009, Cphy_3329; beta-glucosidase: Cphy_1937.

Compounds on the reference map, across all species
UDP-glucose; D-Glucose; D-Fructose 6-phosphate; Sucrose; D-Glucose 6-phosphate; D-Fructose; D-Glucose 1-phosphate; Cellobiose; Maltose; Isomaltose; Starch; Dextran; GDP-glucose; ADP-glucose; CDP-glucose; beta-D-Glucose 1-phosphate; alpha,alpha'-Trehalose 6-phosphate; Amylose; Dextrin; Cellulose; beta-D-Glucoside; 1,3-beta-D-Glucan; Cyclomaltodextrin; alpha,alpha-Trehalose; alpha-D-Glucose 1,6-bisphosphate; Levanbiose; Cellodextrin; Maltodextrin; Sucrose 6'-phosphate; Maltose 6'-phosphate; (2,1-beta-D-Fructosyl)n; 6-Phospho-beta-D-glucosyl-(1,4)-D-glucose; 3-Ketosucrose; Levan; 1-alpha-D-[(1->4)-alpha-D-Glucosyl](n-1)-alpha-D-glucopyranoside; Sucrose 6-phosphate; alpha-Maltose 1-phosphate

Modules complete in this genome
- Glycogen degradation, glycogen => glucose-6P (M00855)

Related pathways
- Glycolysis / Gluconeogenesis; Mycolic acid biosynthesis; Amino sugar and nucleotide sugar metabolism
